Fatty acid biosynthesis in Rhodoluna lacicola

Class: Lipid metabolism. Proteins placed by automatic annotation (unreviewed entries).

Member: beta-ketoacyl-[acyl-carrier-protein] synthase III (EC 2.3.1.180). Genes: fabH (Rhola_00006500, A0A060JMI0)
  malonyl-[ACP] + acetyl-CoA + H(+) = 3-oxobutanoyl-[ACP] + CO2 + CoA [RHEA:12080]
Member: beta-ketoacyl-[acyl-carrier-protein] synthase I (EC 2.3.1.41); beta-ketoacyl-[acyl-carrier-protein] synthase II (EC 2.3.1.179). Genes: Rhola_00006480 (A0A060JFV8)
  a fatty acyl-[ACP] + malonyl-[ACP] + H(+) = a 3-oxoacyl-[ACP] + holo-[ACP] + CO2 [RHEA:22836]
  (9Z)-hexadecenoyl-[ACP] + malonyl-[ACP] + H(+) = 3-oxo-(11Z)-octadecenoyl-[ACP] + holo-[ACP] + CO2 [RHEA:55040]
Other members. Genes: acpP (Rhola_00006490, A0A060JLI7)
